CDP-diacylglycerol biosynthesis in Pontibacterium sinense

Class: Phospholipid metabolism. Proteins placed by automatic annotation (unreviewed entries).

Sub-pathway: CDP-diacylglycerol from sn-glycerol 3-phosphate
Step 1 of 3: glycerol-3-phosphate 1-O-acyltransferase (EC 2.3.1.15). Genes: plsB (IOQ59_18350, A0A8J7JZV0)
  sn-glycerol 3-phosphate + an acyl-CoA = a 1-acyl-sn-glycero-3-phosphate + CoA [RHEA:15325]
Step 3 of 3: phosphatidate cytidylyltransferase (EC 2.7.7.41). Genes: IOQ59_02105 (A0A8J7FA90)
  a 1,2-diacyl-sn-glycero-3-phosphate + CTP + H(+) = a CDP-1,2-diacyl-sn-glycerol + diphosphate [RHEA:16229]
